Mmrn2
Organism: Rattus norvegicus (translated from human by orthology)
Evidence: text mining, prediction, high-throughput screens or automatic expansion of pathway diagrams; not curated as such by hand
Identifier: D4ABX6

Text-mined or predicted regulation:
1. Transcription factors without a cited paper, each regulates transcription of Mmrn2: A0A8I5ZMQ8 [ENCODE-distal, PAZAR, DoRothEA confidence D]; Chd2, E2f6, Ebf1, Egr1, Ep300, Pax5, Smc3, Spi1, Tbp, Tcf12, Usf2, Wrnip1, Yy1, Zeb1 [ENCODE-distal]; Esr1, Foxa1, Foxp1, Gata3, Tfap2c, Zfp263 [PAZAR, DoRothEA confidence D]